# Cationic antimicrobial peptide (CAMP) resistance - Thermus parvatiensis
KEGG pathway tpar01503
Organism: Thermus parvatiensis (Prokaryotes > Bacteria > Deinococcota > Thermus)
Projected from a reference pathway through KEGG orthologs, so not all of it need apply to this organism.
Class: Human Diseases > Drug resistance: antimicrobial

Genes
- AV541_09585: cell wall hydrolase [K01448; EC 3.5.1.28]
- AV541_03880: N-acetylmuramoyl-L-alanine amidase [K01448; EC 3.5.1.28]
- AV541_04125: serine protease [K04771; EC 3.4.21.107]
- AV541_09310: serine protease [K04771; EC 3.4.21.107]
- AV541_05660: transporter [K12340]
